# Carotenoid biosynthesis - Flavobacterium okayamense
KEGG pathway fok00906
Organism: Flavobacterium okayamense (Prokaryotes > Bacteria > Bacteroidota > Flavobacterium)
Genes are placed on KEGG's reference pathway by orthology. The organism may not use every step.
Only part of this genome's gene assignments is listed here.
Class: Metabolism > Metabolism of terpenoids and polyketides

Zeaxanthin biosynthesis, lycopene => beta-carotene => zeaxanthin (module M01045, partly present)
1. Lycopene => gamma-Carotene. Reaction R05341.
2. gamma-Carotene => beta-Carotene. Reaction R03824.
3. beta-Carotene => beta-Cryptoxanthin. beta-Carotene + 2 Reduced ferredoxin + H+ + Oxygen <=> beta-Cryptoxanthin + 2 Oxidized ferredoxin + H2O (R07558, EC 1.14.15.24). Catalysed by beta-carotene 3-hydroxylase: crtZ (KK2020170_00890).
4. beta-Cryptoxanthin => Zeaxanthin. beta-Cryptoxanthin + 2 Reduced ferredoxin + H+ + Oxygen <=> Zeaxanthin + 2 Oxidized ferredoxin + H2O (R07559, EC 1.14.15.24). Catalysed by beta-carotene 3-hydroxylase: crtZ.

Further reactions
* 15-cis-Phytoene => all-trans-Phytofluene. 15-cis-Phytoene + Acceptor <=> all-trans-Phytofluene + Reduced acceptor (R09692, EC 1.3.99.28, 1.3.99.29, 1.3.99.31). Catalysed by phytoene desaturase: crtI (KK2020170_00910).
* all-trans-Phytofluene => all-trans-zeta-Carotene. all-trans-Phytofluene + Acceptor <=> all-trans-zeta-Carotene + Reduced acceptor (R04787, EC 1.3.99.28, 1.3.99.29, 1.3.99.31). Catalysed by phytoene desaturase: crtI.
* all-trans-zeta-Carotene => all-trans-Neurosporene. all-trans-zeta-Carotene + Reduced acceptor + Oxygen <=> all-trans-Neurosporene + 2 H2O + Acceptor (R04798, EC 1.3.99.26, 1.3.99.28, 1.3.99.31). Catalysed by phytoene desaturase: crtI.
* all-trans-Neurosporene => Lycopene. all-trans-Neurosporene + Reduced acceptor + Oxygen <=> Lycopene + Acceptor + 2 H2O (R04800, EC 1.3.99.26, 1.3.99.31). Catalysed by phytoene desaturase: crtI.
* alpha-Carotene => Zeinoxanthin. alpha-Carotene + 2 Reduced ferredoxin + H+ + Oxygen <=> Zeinoxanthin + 2 Oxidized ferredoxin + H2O (R07530, EC 1.14.15.24). Catalysed by beta-carotene 3-hydroxylase: crtZ.
* Canthaxanthin => Phoenicoxanthin. Canthaxanthin + 2 Reduced ferredoxin + H+ + Oxygen <=> Phoenicoxanthin + 2 Oxidized ferredoxin + H2O (R07568, EC 1.14.15.24). Catalysed by beta-carotene 3-hydroxylase: crtZ.
* Phoenicoxanthin => Astaxanthin. Phoenicoxanthin + 2 Reduced ferredoxin + H+ + Oxygen <=> Astaxanthin + 2 Oxidized ferredoxin + H2O (R07572, EC 1.14.15.24). Catalysed by beta-carotene 3-hydroxylase: crtZ.
* alpha-Cryptoxanthin => Lutein. alpha-Cryptoxanthin + 2 Reduced ferredoxin + H+ + Oxygen <=> Lutein + 2 Oxidized ferredoxin + H2O (R07851, EC 1.14.15.24). Catalysed by beta-carotene 3-hydroxylase: crtZ.
* Echinenone => 3'-Hydroxyechinenone. Echinenone + 2 Reduced ferredoxin + H+ + Oxygen <=> 3'-Hydroxyechinenone + 2 Oxidized ferredoxin + H2O (R07561, EC 1.14.15.24). Catalysed by beta-carotene 3-hydroxylase: crtZ.
* 3'-Hydroxyechinenone => Adonixanthin. 3'-Hydroxyechinenone + 2 Reduced ferredoxin + H+ + Oxygen <=> Adonixanthin + 2 Oxidized ferredoxin + H2O (R07569, EC 1.14.15.24). Catalysed by beta-carotene 3-hydroxylase: crtZ.
* Echinenone => 3-Hydroxyechinenone. Echinenone + 2 Reduced ferredoxin + H+ + Oxygen <=> 3-Hydroxyechinenone + 2 Oxidized ferredoxin + H2O (R07562, EC 1.14.15.24). Catalysed by beta-carotene 3-hydroxylase: crtZ.
* 3-Hydroxyechinenone => Adonixanthin. 3-Hydroxyechinenone + 2 Reduced ferredoxin + H+ + Oxygen <=> Adonixanthin + 2 Oxidized ferredoxin + H2O (R07570, EC 1.14.15.24). Catalysed by beta-carotene 3-hydroxylase: crtZ.
